Glycogen metabolism in Nostoc commune NIES-4072

Class: Glycan biosynthesis. Proteins placed by automatic annotation (unreviewed entries).

Other members. Genes: NIES4072_03830 (A0A2R5FE92)
